Oxidative phosphorylation in Lujinxingia vulgaris

Class: Energy metabolism. Proteins placed by automatic annotation (unreviewed entries).

Member: cytochrome-c oxidase (EC 7.1.1.9). Genes: ccoN (FRC98_11560, A0A5C6XAN4), ctaD (FRC98_06315, A0A5C6XGE4)
  4 Fe(II)-[cytochrome c] + O2 + 8 H(+)(in) = 4 Fe(III)-[cytochrome c] + 2 H2O + 4 H(+)(out) [RHEA:11436]
